L-homocysteine biosynthesis in Megasphaera vaginalis (ex Srinivasan et al. 2021)

Class: Amino-acid biosynthesis. Proteins placed by automatic annotation (unreviewed entries).

Sub-pathway: L-homocysteine from S-adenosyl-L-homocysteine
Step 1 of 1: adenosylhomocysteinase (EC 3.13.2.1). Genes: ahcY (HMPREF1250_1013, U7ULS1)
  S-adenosyl-L-homocysteine + H2O = L-homocysteine + adenosine [RHEA:21708]
